One subsystem of EMBL GEMs Lactobacillus floricola DSM 23037 JCM 16512, a genome-scale metabolic model of Lactobacillus floricola DSM 23037 JCM 16512: 37 reactions and 7 genes.
The model file names no subsystems; reactions are grouped by the subsystem or pathway that their identifiers have in BiGG, VMH, KEGG or MetaCyc, so a group may be only a fragment of its pathway.

- 1,2-Diacyl-sn-glycerol (didodecanoyl, n-C12:0) [periplasm] → 1,2-Diacyl-sn-glycerol (didodecanoyl, n-C12:0) [cytosol]. 1,2 diacylglycerol transport via flipping (periplasm to cytoplasm, n-C12:0), no gene assigned.
- 1,2-Diacyl-sn-glycerol (ditetradecanoyl, n-C14:0) [periplasm] → 1,2-Diacyl-sn-glycerol (ditetradecanoyl, n-C14:0) [cytosol]. 1,2 diacylglycerol transport via flipping (periplasm to cytoplasm, n-C14:0), no gene assigned.
- 1,2-Diacyl-sn-glycerol (dihexadecanoyl, n-C16:0) [periplasm] → 1,2-Diacyl-sn-glycerol (dihexadecanoyl, n-C16:0) [cytosol]. 1,2 diacylglycerol transport via flipping (periplasm to cytoplasm, n-C16:0), no gene assigned.
- 1,2-Diacyl-sn-glycerol (dioctadecanoyl, n-C18:0) [periplasm] → 1,2-Diacyl-sn-glycerol (dioctadecanoyl, n-C18:0) [cytosol]. 1,2 diacylglycerol transport via flipping (periplasm to cytoplasm, n-C18:0), no gene assigned.
- 1,2-Diacyl-sn-glycerol (dioctadec-11-enoyl, n-C18:1) [periplasm] → 1,2-Diacyl-sn-glycerol (dioctadec-11-enoyl, n-C18:1) [cytosol]. 1,2 diacylglycerol transport via flipping (periplasm to cytoplasm, n-C18:1), no gene assigned.
- 2-Acyl-sn-glycero-3-phosphoethanolamine (n-C14:1) [periplasm] → 2-Acyl-sn-glycero-3-phosphoethanolamine (n-C14:1) [cytosol]. 2-Acyl-sn-glycero-3-phosphoethanolamine (n-C14:1) transporter via facilitated diffusion (periplasm), no gene assigned.
- 2-Acyl-sn-glycero-3-phosphoethanolamine (n-C18:0) [periplasm] → 2-Acyl-sn-glycero-3-phosphoethanolamine (n-C18:0) [cytosol]. 2-Acyl-sn-glycero-3-phosphoethanolamine (n-C18:0) transporter via facilitated diffusion (periplasm), no gene assigned.
- 2-Acyl-sn-glycero-3-phosphoethanolamine (n-C18:1) [periplasm] → 2-Acyl-sn-glycero-3-phosphoethanolamine (n-C18:1) [cytosol]. 2-Acyl-sn-glycero-3-phosphoethanolamine (n-C18:1) transporter via facilitated diffusion (periplasm), no gene assigned.
- 2-Oxobutanoate [cytosol] + H+ [cytosol] → H+ [periplasm] + 2-Oxobutanoate [periplasm]. 2-oxobutanoate transport out via proton symport (periplasm), no gene assigned.
- Adenosine [periplasm] + H+ [periplasm] ⇌ Adenosine [cytosol] + H+ [cytosol]. Adenosine transport in via proton symport (periplasm), no gene assigned.
- L-Alanine [periplasm] + H+ [periplasm] → L-Alanine [cytosol] + H+ [cytosol]. L-alanine transport in via proton symport (periplasm), encoded by WP_056974107.1.
- Beta-Alanine [periplasm] + H+ [periplasm] → Beta-Alanine [cytosol] + H+ [cytosol]. Beta-alanine transport in via proton symport (periplasm), encoded by WP_056974107.1.
- ATP [cytosol] + H2O [cytosol] + Calcium [periplasm] → ADP [cytosol] + Calcium [cytosol] + H+ [cytosol] + Phosphate [cytosol]. Calcium transport via ABC system (periplasm) (EC 3.6.3.8), encoded by WP_056974697.1.
- D-Alanine [periplasm] + H+ [periplasm] → D-Alanine [cytosol] + H+ [cytosol]. D-alanine transport in via proton symport (periplasm), encoded by WP_056974107.1.
- H+ [periplasm] + D Arabinose [cytosol] → H+ [cytosol] + D Arabinose [periplasm]. D-arabinose transport via proton antiport (periplasm), encoded by WP_056974385.1.
- H+ [periplasm] + D-Serine [periplasm] → H+ [cytosol] + D-Serine [cytosol]. D-serine transport in via proton symport (periplasm), encoded by WP_056974107.1.
- Phosphate [cytosol] + Glycerol 3-phosphate [periplasm] → Glycerol 3-phosphate [cytosol] + Phosphate [periplasm]. Glycerol-3-phosphate : phosphate antiporter (periplasm), no gene assigned.
- Glycine [periplasm] + H+ [periplasm] → Glycine [cytosol] + H+ [cytosol]. Glycine transport in via proton symport (periplasm), encoded by WP_056974107.1.
- Guanosine [periplasm] + H+ [periplasm] → Guanosine [cytosol] + H+ [cytosol]. Guanosine transport in via proton symport (periplasm), no gene assigned.
- H2O [periplasm] ⇌ H2O [cytosol]. H2O transport via diffusion (periplasm), spontaneous (no gene).
- Melibiose [cytosol] + H+ [periplasm] → H+ [cytosol] + Melibiose [periplasm]. Melibiose transport in via antiport (periplasm), no gene assigned.
- H+ [periplasm] + S-Methyl-L-methionine [periplasm] → H+ [cytosol] + S-Methyl-L-methionine [cytosol]. S-methylmethionine permease (periplasm), encoded by WP_056974775.1.
- ATP [cytosol] + H2O [cytosol] + 1,2-didodecanoyl-sn-glycerol 3-phosphate [cytosol] → ADP [cytosol] + H+ [cytosol] + Phosphate [cytosol] + 1,2-didodecanoyl-sn-glycerol 3-phosphate [periplasm]. Phosphatidate transport via ABC system (n-C12:0, periplasm), encoded by WP_056974217.1.
- ATP [cytosol] + H2O [cytosol] + 1,2-ditetradecanoyl-sn-glycerol 3-phosphate [cytosol] → ADP [cytosol] + H+ [cytosol] + Phosphate [cytosol] + 1,2-ditetradecanoyl-sn-glycerol 3-phosphate [periplasm]. Phosphatidate transport via ABC system (n-C14:0, periplasm), encoded by WP_056974217.1.
- ATP [cytosol] + H2O [cytosol] + 1,2-ditetradec-7-enoyl-sn-glycerol 3-phosphate [cytosol] → ADP [cytosol] + H+ [cytosol] + Phosphate [cytosol] + 1,2-ditetradec-7-enoyl-sn-glycerol 3-phosphate [periplasm]. Phosphatidate transport via ABC system (n-C14:1, periplasm), encoded by WP_056974217.1.
- ATP [cytosol] + H2O [cytosol] + 1,2-dihexadecanoyl-sn-glycerol 3-phosphate [cytosol] → ADP [cytosol] + H+ [cytosol] + Phosphate [cytosol] + 1,2-dihexadecanoyl-sn-glycerol 3-phosphate [periplasm]. Phosphatidate transport via ABC system (n-C16:0, periplasm), encoded by WP_056974217.1.
- ATP [cytosol] + H2O [cytosol] + 1,2-dihexadec-9-enoyl-sn-glycerol 3-phosphate [cytosol] → ADP [cytosol] + H+ [cytosol] + Phosphate [cytosol] + 1,2-dihexadec-9-enoyl-sn-glycerol 3-phosphate [periplasm]. Phosphatidate transport via ABC system (n-C16:1, periplasm), encoded by WP_056974217.1.
- ATP [cytosol] + H2O [cytosol] + 1,2-dioctadecanoyl-sn-glycerol 3-phosphate [cytosol] → ADP [cytosol] + H+ [cytosol] + Phosphate [cytosol] + 1,2-dioctadecanoyl-sn-glycerol 3-phosphate [periplasm]. Phosphatidate transport via ABC system (n-C18:0, periplasm), encoded by WP_056974217.1.
- ATP [cytosol] + H2O [cytosol] + 1,2-dioctadec-11-enoyl-sn-glycerol 3-phosphate [cytosol] → ADP [cytosol] + H+ [cytosol] + Phosphate [cytosol] + 1,2-dioctadec-11-enoyl-sn-glycerol 3-phosphate [periplasm]. Phosphatidate transport via ABC system (n-C18:1, periplasm), encoded by WP_056974217.1.
- ATP [cytosol] + H2O [cytosol] + Phosphatidylethanolamine (ditetradecanoyl, n-C14:0) [cytosol] → ADP [cytosol] + H+ [cytosol] + Phosphate [cytosol] + Phosphatidylethanolamine (ditetradecanoyl, n-C14:0) [periplasm]. Phosphatidylethanolamine transport via ABC system (n-C14:0, periplasm), encoded by WP_056974217.1.
- ATP [cytosol] + H2O [cytosol] + Phosphatidylethanolamine (ditetradec-7-enoyl, n-C14:1) [cytosol] → ADP [cytosol] + H+ [cytosol] + Phosphate [cytosol] + Phosphatidylethanolamine (ditetradec-7-enoyl, n-C14:1) [periplasm]. Phosphatidylethanolamine transport via ABC system (n-C14:1, periplasm), encoded by WP_056974217.1.
- ATP [cytosol] + H2O [cytosol] + Phosphatidylethanolamine (dihexadecanoyl, n-C16:0) [cytosol] → ADP [cytosol] + H+ [cytosol] + Phosphate [cytosol] + Phosphatidylethanolamine (dihexadecanoyl, n-C16:0) [periplasm]. Phosphatidylethanolamine transport via ABC system (n-C16:0, periplasm), encoded by WP_056974217.1 or WP_056974218.1.
- ATP [cytosol] + H2O [cytosol] + Phosphatidylethanolamine (dioctadecanoyl, n-C18:0) [cytosol] → ADP [cytosol] + H+ [cytosol] + Phosphate [cytosol] + Phosphatidylethanolamine (dioctadecanoyl, n-C18:0) [periplasm]. Phosphatidylethanolamine transport via ABC system (n-C18:0, periplasm), encoded by WP_056974217.1 or WP_056974218.1.
- ATP [cytosol] + H2O [cytosol] + Phosphatidylethanolamine (dioctadec-11-enoyl, n-C18:1) [cytosol] → ADP [cytosol] + H+ [cytosol] + Phosphate [cytosol] + Phosphatidylethanolamine (dioctadec-11-enoyl, n-C18:1) [periplasm]. Phosphatidylethanolamine transport via ABC system (n-C18:1, periplasm), encoded by WP_056974217.1 or WP_056974218.1.
- H+ [periplasm] + Uridine [periplasm] ⇌ H+ [cytosol] + Uridine [cytosol]. Uridine transport in via proton symport (periplasm), no gene assigned.
- Agmatine [cytosol] + L-Arginine [periplasm] ⇌ L-Arginine [cytosol] + Agmatine [periplasm]. Arginine/agmatine antiport (periplasm), encoded by WP_082618799.1.
- L-Arginine [cytosol] + H+ [periplasm] → H+ [cytosol] + L-Arginine [periplasm]. L-arginine transport out via proton antiport (cytoplasm to periplasm), no gene assigned.

Subsystem: Transport, Inner Membrane